# Gorai.004G274100 targets

Organism: Gossypium raimondii
Source: PlantRegMap
Method: promoter scan with the factor's binding motif, no further support

Genes with the motif in their promoter (1547):
Gorai.007G375600, Gorai.005G060300, Gorai.012G071400, Gorai.002G254700, Gorai.007G319400, Gorai.011G281900, Gorai.009G192400, Gorai.005G001500, Gorai.007G350900, Gorai.009G239500, Gorai.011G111800, Gorai.007G321900, Gorai.002G099100, Gorai.001G219900, Gorai.008G268800, Gorai.003G162100, Gorai.009G281500, Gorai.005G094600, Gorai.006G023800, Gorai.008G296700, Gorai.005G237700, Gorai.005G265200, Gorai.010G050300, Gorai.003G117700, Gorai.005G006300,
Gorai.009G125800, Gorai.011G048100, Gorai.005G220500, Gorai.009G367300, Gorai.010G051500, Gorai.007G308600, Gorai.003G172200, Gorai.003G065500, Gorai.009G351300, Gorai.003G151100, Gorai.003G147900, Gorai.007G335000, Gorai.011G140800, Gorai.013G216200, Gorai.001G103200, Gorai.005G141600, Gorai.001G008200, Gorai.005G203600, Gorai.010G234700, Gorai.011G020000, Gorai.007G056900, Gorai.002G156800, Gorai.007G017100, Gorai.007G020600, Gorai.009G391600,
Gorai.009G319700, Gorai.009G225300, Gorai.N005200, Gorai.013G165800, Gorai.008G231600, Gorai.007G219500, Gorai.009G367900, Gorai.003G138700, Gorai.006G181900, Gorai.002G255300, Gorai.009G144000, Gorai.012G039000, Gorai.001G093100, Gorai.011G041800, Gorai.006G028300, Gorai.012G103300, Gorai.008G058300, Gorai.013G089600, Gorai.013G255600, Gorai.001G246900, Gorai.007G053200, Gorai.009G204500, Gorai.005G105900, Gorai.001G191200, Gorai.011G089000,
Gorai.010G205500, Gorai.001G136900, Gorai.007G246200, Gorai.005G238700, Gorai.007G316500, Gorai.008G268500, Gorai.005G207500, Gorai.003G163900, Gorai.007G362400, Gorai.007G055400, Gorai.009G303200, Gorai.005G005800, Gorai.005G040400, Gorai.002G110200, Gorai.010G070100, Gorai.005G127300, Gorai.006G217400, Gorai.002G143500, Gorai.008G144100, Gorai.001G222000, Gorai.007G138000, Gorai.012G044200, Gorai.007G247500, Gorai.012G072200, Gorai.001G120400,
Gorai.011G196300, Gorai.013G229400, Gorai.002G105000, Gorai.008G006800, Gorai.005G193000, Gorai.002G182000, Gorai.007G267200, Gorai.007G359300, Gorai.002G254500, Gorai.011G008200, Gorai.013G004400, Gorai.011G103600, Gorai.004G284400, Gorai.004G130000, Gorai.007G164700, Gorai.002G111600, Gorai.006G233600, Gorai.009G393900, Gorai.006G024900, Gorai.008G079700, Gorai.011G031900, Gorai.013G099500, Gorai.009G419300, Gorai.013G029100, Gorai.009G123800,
Gorai.009G418700, Gorai.010G204500, Gorai.005G157200, Gorai.010G034700, Gorai.001G103400, Gorai.009G176900, Gorai.008G077600, Gorai.005G255600, Gorai.008G254400, Gorai.003G149000, Gorai.005G079400, Gorai.010G017200, Gorai.003G001600, Gorai.008G139400, Gorai.009G390300, Gorai.012G161200, Gorai.004G286700, Gorai.013G046500, Gorai.008G171600, Gorai.004G022200, Gorai.007G106200, Gorai.012G157200, Gorai.012G125300, Gorai.004G110800, Gorai.011G122400,
Gorai.008G162900, Gorai.004G025300, Gorai.011G160600, Gorai.005G245900, Gorai.006G057100, Gorai.011G045700, Gorai.001G115600, Gorai.001G218600, Gorai.001G235800, Gorai.009G392700, Gorai.002G025500, Gorai.013G113200, Gorai.001G179500, Gorai.011G212400, Gorai.008G092300, Gorai.010G139800, Gorai.005G147500, Gorai.004G126400, Gorai.006G170200, Gorai.009G342900, Gorai.012G083400, Gorai.010G112200, Gorai.007G202000, Gorai.010G131400, Gorai.011G002700,
Gorai.013G265900, Gorai.009G177000, Gorai.004G006700, Gorai.006G066800, Gorai.006G162700, Gorai.010G106100, Gorai.011G040200, Gorai.008G003100, Gorai.004G070800, Gorai.008G021500, Gorai.005G073700, Gorai.007G346500, Gorai.003G082600, Gorai.005G113500, Gorai.010G123700, Gorai.005G258300, Gorai.013G221200, Gorai.011G173200, Gorai.007G055100, Gorai.013G174900, Gorai.008G131000, Gorai.009G055400, Gorai.002G166300, Gorai.007G037800, Gorai.006G187100,
Gorai.003G108500, Gorai.009G019500, Gorai.009G332200, Gorai.002G081200, Gorai.007G303200, Gorai.003G096100, Gorai.007G344500, Gorai.009G047400, Gorai.005G093100, Gorai.005G008700, Gorai.009G061600, Gorai.002G054400, Gorai.011G129500, Gorai.010G244300, Gorai.005G099900, Gorai.012G092600, Gorai.007G336600, Gorai.008G109400, Gorai.001G259400, Gorai.006G164200, Gorai.003G015800, Gorai.010G218800, Gorai.013G159600, Gorai.002G039500, Gorai.012G157100,
Gorai.003G046100, Gorai.003G117600, Gorai.008G091500, Gorai.009G220200, Gorai.006G071200, Gorai.006G171200, Gorai.004G065600, Gorai.007G258400, Gorai.013G112900, Gorai.002G249100, Gorai.006G079300, Gorai.013G238900, Gorai.004G210600, Gorai.010G048500, Gorai.008G277500, Gorai.009G075900, Gorai.008G103400, Gorai.011G138000, Gorai.005G163700, Gorai.012G169500, Gorai.011G049600, Gorai.010G063800, Gorai.006G140600, Gorai.008G167300, Gorai.004G020100,
Gorai.005G175900, Gorai.011G227900, Gorai.009G293700, Gorai.011G012800, Gorai.009G251200, Gorai.002G187200, Gorai.011G035600, Gorai.006G266100, Gorai.004G063300, Gorai.001G276800, Gorai.005G057000, Gorai.013G000900, Gorai.009G396800, Gorai.009G116600, Gorai.013G023100, Gorai.013G133000, Gorai.013G053800, Gorai.011G078700, Gorai.004G096800, Gorai.012G002400, Gorai.008G233300, Gorai.011G175700, Gorai.001G064400, Gorai.012G052100, Gorai.011G126900,
Gorai.002G181900, Gorai.007G368500, Gorai.011G222700, Gorai.002G033400, Gorai.004G273200, Gorai.006G101400, Gorai.009G403700, Gorai.007G028700, Gorai.009G416400, Gorai.010G010800, Gorai.007G118300, Gorai.007G148500, Gorai.009G416000, Gorai.007G133500, Gorai.013G272000, Gorai.011G093800, Gorai.002G186500, Gorai.011G092100, Gorai.007G204400, Gorai.003G118400, Gorai.010G185900, Gorai.011G037000, Gorai.002G228100, Gorai.009G359700, Gorai.006G236000,
Gorai.001G276700, Gorai.007G129300, Gorai.013G185200, Gorai.009G421400, Gorai.006G195400, Gorai.012G060500, Gorai.012G034500, Gorai.004G226900, Gorai.009G179100, Gorai.009G340700, Gorai.002G021000, Gorai.009G405500, Gorai.005G187300, Gorai.002G054300, Gorai.011G159400, Gorai.007G300000, Gorai.002G200200, Gorai.005G123000, Gorai.002G158600, Gorai.004G084600, Gorai.002G029000, Gorai.005G253600, Gorai.010G141400, Gorai.002G081000, Gorai.011G243100,
Gorai.001G147900, Gorai.013G044500, Gorai.007G285400, Gorai.006G115100, Gorai.006G104500, Gorai.001G009800, Gorai.013G043300, Gorai.004G244100, Gorai.005G079200, Gorai.008G018200, Gorai.010G124500, Gorai.008G113500, Gorai.005G065800, Gorai.009G191300, Gorai.012G082900, Gorai.011G204600, Gorai.010G199500, Gorai.002G254300, Gorai.006G274400, Gorai.003G019100, Gorai.009G161100, Gorai.008G016100, Gorai.006G179800, Gorai.002G245300, Gorai.006G131600,
Gorai.007G200900, Gorai.012G173700, Gorai.007G002700, Gorai.009G153000, Gorai.013G223800, Gorai.010G141700, Gorai.004G245600, Gorai.006G222500, Gorai.003G089000, Gorai.012G035700, Gorai.011G113800, Gorai.007G374800, Gorai.002G074400, Gorai.013G258700, Gorai.002G027000, Gorai.004G007900, Gorai.007G152300, Gorai.012G063000, Gorai.001G201200, Gorai.006G156800, Gorai.008G040800, Gorai.001G232500, Gorai.004G077100, Gorai.007G279300, Gorai.002G183700,
Gorai.003G139900, Gorai.005G096000, Gorai.010G083000, Gorai.009G172600, Gorai.009G297700, Gorai.006G174000, Gorai.002G186600, Gorai.013G132700, Gorai.008G260400, Gorai.001G206500, Gorai.006G202700, Gorai.007G079700, Gorai.007G256800, Gorai.010G240100, Gorai.007G255700, Gorai.012G116100, Gorai.009G190800, Gorai.008G205900, Gorai.013G160400, Gorai.001G198900, Gorai.006G201200, Gorai.008G240900, Gorai.007G014400, Gorai.007G342400, Gorai.007G044200,
Gorai.004G028900, Gorai.005G160300, Gorai.007G152600, Gorai.008G096600, Gorai.009G275500, Gorai.006G049400, Gorai.009G409200, Gorai.001G185500, Gorai.009G230700, Gorai.008G252600, Gorai.007G140000, Gorai.007G169600, Gorai.008G002000, Gorai.004G135500, Gorai.002G118200, Gorai.005G054000, Gorai.011G109400, Gorai.008G166400, Gorai.006G183600, Gorai.004G252000, Gorai.008G029100, Gorai.007G195700, Gorai.013G022900, Gorai.011G147300, Gorai.002G135100,
Gorai.007G038100, Gorai.003G025500, Gorai.008G283500, Gorai.001G267200, Gorai.008G052600, Gorai.001G102000, Gorai.007G286300, Gorai.010G142300, Gorai.009G019900, Gorai.012G125200, Gorai.007G337900, Gorai.004G068000, Gorai.008G120000, Gorai.012G142300, Gorai.013G115700, Gorai.009G138600, Gorai.013G143600, Gorai.009G183200, Gorai.011G140100, Gorai.008G192500, Gorai.013G048700, Gorai.004G232000, Gorai.005G259500, Gorai.006G016700, Gorai.001G249700,
Gorai.008G019300, Gorai.011G220800, Gorai.002G043400, Gorai.013G025700, Gorai.011G174000, Gorai.013G240900, Gorai.013G145900, Gorai.001G207100, Gorai.006G157900, Gorai.007G028400, Gorai.011G211500, Gorai.007G331500, Gorai.004G194500, Gorai.004G106400, Gorai.009G166200, Gorai.008G090000, Gorai.013G080200, Gorai.001G184600, Gorai.001G078900, Gorai.004G226200, Gorai.011G114900, Gorai.004G253900, Gorai.010G077400, Gorai.010G116200, Gorai.006G008100,
Gorai.001G125300, Gorai.013G266300, Gorai.008G106400, Gorai.011G225900, Gorai.002G183500, Gorai.008G229500, Gorai.012G154900, Gorai.011G262700, Gorai.010G126500, Gorai.002G088300, Gorai.009G224400, Gorai.001G252100, Gorai.013G052000, Gorai.N001500, Gorai.010G115800, Gorai.004G163100, Gorai.009G434600, Gorai.006G134200, Gorai.011G091900, Gorai.004G115800, Gorai.005G049300, Gorai.N004700, Gorai.009G273800, Gorai.005G193100, Gorai.005G177200,
Gorai.011G124500, Gorai.004G081000, Gorai.008G282800, Gorai.007G198400, Gorai.007G016900, Gorai.009G245100, Gorai.008G134300, Gorai.008G068900, Gorai.005G112400, Gorai.007G077400, Gorai.009G006900, Gorai.007G113000, Gorai.002G256300, Gorai.008G242700, Gorai.007G046900, Gorai.005G209100, Gorai.002G026200, Gorai.002G164100, Gorai.001G216500, Gorai.007G132200, Gorai.007G256300, Gorai.008G270500, Gorai.008G025400, Gorai.011G173000, Gorai.012G172700,
Gorai.007G215500, Gorai.012G003600, Gorai.010G116500, Gorai.011G016600, Gorai.003G068000, Gorai.001G208500, Gorai.007G086500, Gorai.002G021500, Gorai.002G083100, Gorai.011G028200, Gorai.007G039800, Gorai.006G264200, Gorai.011G161900, Gorai.005G191700, Gorai.009G417500, Gorai.005G082700, Gorai.007G182200, Gorai.012G127900, Gorai.012G021700, Gorai.004G235500, Gorai.005G082800, Gorai.004G115300, Gorai.007G341000, Gorai.011G175300, Gorai.006G255900,
Gorai.008G272300, Gorai.008G216700, Gorai.008G147900, Gorai.005G117800, Gorai.007G109400, Gorai.009G134300, Gorai.009G289000, Gorai.012G057600, Gorai.009G155400, Gorai.009G018100, Gorai.005G231000, Gorai.013G261200, Gorai.001G022600, Gorai.003G071800, Gorai.011G264400, Gorai.009G237900, Gorai.005G147900, Gorai.003G143200, Gorai.013G042500, Gorai.009G395400, Gorai.008G006100, Gorai.004G059400, Gorai.007G334900, Gorai.005G110000, Gorai.005G117200,
Gorai.010G020000, Gorai.011G109100, Gorai.004G267800, Gorai.005G148100, Gorai.013G053200, Gorai.011G182000, Gorai.009G119900, Gorai.006G219800, Gorai.009G160100, Gorai.010G076700, Gorai.005G132500, Gorai.007G364000, Gorai.009G169100, Gorai.002G234300, Gorai.008G204300, Gorai.009G337200, Gorai.010G051900, Gorai.007G311600, Gorai.010G236800, Gorai.001G127100, Gorai.006G184700, Gorai.002G252200, Gorai.012G181800, Gorai.007G111200, Gorai.009G091200,
Gorai.006G214100, Gorai.003G159600, Gorai.005G111800, Gorai.008G053700, Gorai.004G014700, Gorai.004G031000, Gorai.001G100300, Gorai.013G048400, Gorai.001G180900, Gorai.010G231900, Gorai.012G065500, Gorai.010G182800, Gorai.012G059800, Gorai.001G140100, Gorai.005G038300, Gorai.008G149500, Gorai.002G198900, Gorai.006G253100, Gorai.008G076000, Gorai.007G205700, Gorai.005G169800, Gorai.006G113400, Gorai.011G059100, Gorai.007G088200, Gorai.007G020300,
Gorai.003G130900, Gorai.013G129200, Gorai.002G132400, Gorai.007G325300, Gorai.013G027100, Gorai.011G233800, Gorai.008G021700, Gorai.007G246700, Gorai.013G155600, Gorai.013G248900, Gorai.005G167400, Gorai.005G234900, Gorai.008G031000, Gorai.009G009500, Gorai.008G000700, Gorai.011G061500, Gorai.013G264500, Gorai.009G122200, Gorai.004G202800, Gorai.008G155700, Gorai.010G067900, Gorai.003G146700, Gorai.006G130400, Gorai.011G190700, Gorai.007G319300,
Gorai.007G100900, Gorai.008G181200, Gorai.013G216500, Gorai.011G133800, Gorai.N002200, Gorai.005G085400, Gorai.004G243900, Gorai.007G240800, Gorai.007G322500, Gorai.008G172300, Gorai.007G337700, Gorai.002G233800, Gorai.002G132500, Gorai.013G253600, Gorai.009G281300, Gorai.010G091100, Gorai.007G173300, Gorai.011G093400, Gorai.007G300900, Gorai.008G232200, Gorai.009G219300, Gorai.012G003500, Gorai.008G108300, Gorai.008G232500, Gorai.008G194900,
Gorai.011G174400, Gorai.013G072200, Gorai.006G097300, Gorai.011G063600, Gorai.004G018000, Gorai.006G199000, Gorai.003G183200, Gorai.002G079100, Gorai.009G053100, Gorai.006G242600, Gorai.007G308100, Gorai.012G149900, Gorai.007G169100, Gorai.006G150300, Gorai.005G097800, Gorai.002G219900, Gorai.004G079200, Gorai.001G153800, Gorai.008G101400, Gorai.009G144200, Gorai.006G127500, Gorai.004G220200, Gorai.008G005100, Gorai.004G216500, Gorai.002G015500,
Gorai.010G095300, Gorai.005G211500, Gorai.013G033200, Gorai.008G080600, Gorai.003G028200, Gorai.002G228500, Gorai.002G202100, Gorai.010G213600, Gorai.005G130900, Gorai.004G030000, Gorai.008G133200, Gorai.010G035400, Gorai.004G018100, Gorai.003G062200, Gorai.011G110300, Gorai.005G102400, Gorai.004G265200, Gorai.004G069800, Gorai.005G038800, Gorai.005G141800, Gorai.001G173400, Gorai.012G151900, Gorai.002G067900, Gorai.010G109700, Gorai.005G182600,
Gorai.009G105000, Gorai.009G312100, Gorai.009G399100, Gorai.008G215300, Gorai.011G186600, Gorai.004G028200, Gorai.007G150100, Gorai.002G228000, Gorai.009G101700, Gorai.011G112000, Gorai.001G264200, Gorai.011G077400, Gorai.006G050800, Gorai.012G064600, Gorai.003G142700, Gorai.006G163300, Gorai.001G033000, Gorai.005G222400, Gorai.008G133600, Gorai.013G007300, Gorai.011G133600, Gorai.010G153200, Gorai.007G050800, Gorai.008G037600, Gorai.001G240600,
Gorai.011G190400, Gorai.007G214700, Gorai.011G112800, Gorai.009G085000, Gorai.007G073300, Gorai.005G166800, Gorai.006G085400, Gorai.003G030500, Gorai.011G002600, Gorai.007G324400, Gorai.005G208300, Gorai.008G211500, Gorai.013G071400, Gorai.007G179700, Gorai.012G183900, Gorai.007G261500, Gorai.010G219700, Gorai.008G121100, Gorai.010G181700, Gorai.007G142700, Gorai.009G296300, Gorai.002G119500, Gorai.012G061100, Gorai.004G160600, Gorai.002G178200,
Gorai.008G100600, Gorai.013G161300, Gorai.011G147700, Gorai.011G029400, Gorai.011G120900, Gorai.012G089200, Gorai.009G428100, Gorai.003G056400, Gorai.003G041200, Gorai.002G108600, Gorai.003G065700, Gorai.009G421200, Gorai.012G039400, Gorai.013G206800, Gorai.008G028400, Gorai.011G030700, Gorai.007G017300, Gorai.013G092000, Gorai.005G230300, Gorai.010G047300, Gorai.003G011200, Gorai.013G164700, Gorai.005G012800, Gorai.005G060800, Gorai.009G403000,
Gorai.001G161000, Gorai.008G224300, Gorai.001G236600, Gorai.002G008300, Gorai.012G167400, Gorai.007G372100, Gorai.003G128400, Gorai.013G138000, Gorai.006G104400, Gorai.011G187600, Gorai.001G151100, Gorai.007G333600, Gorai.001G260200, Gorai.001G045700, Gorai.001G254800, Gorai.001G059600, Gorai.001G033700, Gorai.002G080700, Gorai.009G358100, Gorai.013G043700, Gorai.002G057500, Gorai.002G005000, Gorai.005G078000, Gorai.005G211200, Gorai.001G204500,
Gorai.007G289600, Gorai.002G104900, Gorai.007G010600, Gorai.001G243300, Gorai.002G094300, Gorai.006G020500, Gorai.003G136400, Gorai.001G175100, Gorai.013G199200, Gorai.009G352000, Gorai.010G067700, Gorai.006G189300, Gorai.002G179000, Gorai.007G003100, Gorai.008G000400, Gorai.008G275600, Gorai.003G100800, Gorai.001G128500, Gorai.009G006700, Gorai.013G164900, Gorai.008G111400, Gorai.010G186600, Gorai.002G223900, Gorai.009G071600, Gorai.005G251100,
Gorai.011G129000, Gorai.008G227100, Gorai.011G240600, Gorai.009G300000, Gorai.009G230000, Gorai.009G262200, Gorai.001G239600, Gorai.008G028500, Gorai.001G198100, Gorai.002G173200, Gorai.007G192000, Gorai.006G267400, Gorai.012G057800, Gorai.001G141000, Gorai.004G067900, Gorai.008G234900, Gorai.011G059700, Gorai.001G109300, Gorai.009G199800, Gorai.011G245000, Gorai.002G218000, Gorai.002G082200, Gorai.002G124400, Gorai.001G015100, Gorai.012G077900,
Gorai.006G122000, Gorai.011G284300, Gorai.001G193700, Gorai.006G025700, Gorai.011G150700, Gorai.009G173700, Gorai.007G300500, Gorai.007G117200, Gorai.004G213800, Gorai.012G147000, Gorai.008G024800, Gorai.008G151200, Gorai.001G267500, Gorai.003G101100, Gorai.N004100, Gorai.005G056400, Gorai.003G121300, Gorai.008G015400, Gorai.005G221700, Gorai.009G430700, Gorai.001G017300, Gorai.013G023300, Gorai.007G006000, Gorai.008G028300, Gorai.006G065500,
Gorai.001G050800, Gorai.011G124200, Gorai.005G159400, Gorai.012G014400, Gorai.010G054900, Gorai.007G143200, Gorai.010G162400, Gorai.005G266300, Gorai.011G112700, Gorai.013G265800, Gorai.007G048500, Gorai.009G210300, Gorai.012G172800, Gorai.008G129500, Gorai.013G050200, Gorai.009G173800, Gorai.007G033000, Gorai.012G088400, Gorai.007G092400, Gorai.013G093600, Gorai.012G121600, Gorai.N006500, Gorai.001G110400, Gorai.005G126700, Gorai.004G237600,
Gorai.004G001800, Gorai.003G051200, Gorai.002G192900, Gorai.006G136300, Gorai.010G018200, Gorai.002G046000, Gorai.010G233900, Gorai.001G044700, Gorai.003G081600, Gorai.013G039100, Gorai.001G064600, Gorai.007G128100, Gorai.002G085500, Gorai.008G268300, Gorai.009G216000, Gorai.007G184500, Gorai.010G045700, Gorai.008G108800, Gorai.010G120700, Gorai.009G340100, Gorai.004G003900, Gorai.006G201600, Gorai.001G052500, Gorai.007G337300, Gorai.009G078300,
Gorai.011G162300, Gorai.002G245600, Gorai.009G224300, Gorai.007G072300, Gorai.007G316800, Gorai.013G246200, Gorai.003G128100, Gorai.013G016700, Gorai.002G254800, Gorai.002G195000, Gorai.008G280000, Gorai.006G212600, Gorai.002G211400, Gorai.008G196600, Gorai.005G246500, Gorai.001G134600, Gorai.004G109500, Gorai.013G169600, Gorai.009G438500, Gorai.005G006500, Gorai.011G113200, Gorai.006G162300, Gorai.003G066400, Gorai.008G211600, Gorai.007G329700,
Gorai.011G036800, Gorai.004G021100, Gorai.007G006300, Gorai.010G091700, Gorai.009G253100, Gorai.002G011800, Gorai.006G103800, Gorai.002G101100, Gorai.008G042200, Gorai.011G110000, Gorai.004G097700, Gorai.011G189600, Gorai.003G056800, Gorai.001G133600, Gorai.001G242100, Gorai.005G255500, Gorai.002G106500, Gorai.007G173700, Gorai.008G093600, Gorai.007G047300, Gorai.N007900, Gorai.004G010100, Gorai.010G180900, Gorai.002G105900, Gorai.007G189600,
Gorai.008G266000, Gorai.009G061200, Gorai.008G101600, Gorai.007G340000, Gorai.005G134400, Gorai.003G103400, Gorai.004G058300, Gorai.013G256700, Gorai.005G255200, Gorai.001G276600, Gorai.013G053500, Gorai.013G010700, Gorai.011G087500, Gorai.010G061000, Gorai.011G131600, Gorai.006G101100, Gorai.004G208800, Gorai.004G266000, Gorai.009G292600, Gorai.009G122900, Gorai.008G265000, Gorai.007G160300, Gorai.007G025600, Gorai.013G029000, Gorai.005G258500,
Gorai.005G138800, Gorai.010G058900, Gorai.009G329500, Gorai.009G278700, Gorai.006G047900, Gorai.013G134200, Gorai.003G112300, Gorai.008G048100, Gorai.003G073100, Gorai.005G173000, Gorai.013G074200, Gorai.013G118700, Gorai.013G151900, Gorai.011G007100, Gorai.009G188200, Gorai.006G003100, Gorai.013G251200, Gorai.007G007900, Gorai.008G254700, Gorai.012G079200, Gorai.006G046800, Gorai.005G027400, Gorai.007G302200, Gorai.002G078800, Gorai.009G270300,
Gorai.009G109800, Gorai.012G066100, Gorai.013G174100, Gorai.009G372700, Gorai.009G433700, Gorai.009G346100, Gorai.011G268700, Gorai.004G160500, Gorai.003G143800, Gorai.006G055800, Gorai.004G113100, Gorai.004G190600, Gorai.010G143700, Gorai.013G124000, Gorai.013G125800, Gorai.012G007800, Gorai.004G037100, Gorai.009G094700, Gorai.011G050200, Gorai.005G043100, Gorai.007G342800, Gorai.008G198100, Gorai.008G185500, Gorai.001G147400, Gorai.007G187300,
Gorai.013G179800, Gorai.011G187200, Gorai.009G305800, Gorai.008G101500, Gorai.001G055600, Gorai.012G142700, Gorai.011G078200, Gorai.004G031300, Gorai.011G199600, Gorai.007G011900, Gorai.004G259800, Gorai.001G073100, Gorai.012G187200, Gorai.007G293800, Gorai.009G142800, Gorai.009G032300, Gorai.008G229700, Gorai.013G038500, Gorai.003G015100, Gorai.011G057500, Gorai.011G208400, Gorai.010G249700, Gorai.013G144600, Gorai.011G047800, Gorai.013G214100,
Gorai.009G225700, Gorai.006G010000, Gorai.001G055700, Gorai.005G114500, Gorai.004G206000, Gorai.004G020800, Gorai.010G219000, Gorai.003G014700, Gorai.002G132100, Gorai.010G140200, Gorai.003G075800, Gorai.013G027800, Gorai.012G031400, Gorai.012G064500, Gorai.010G072900, Gorai.011G194100, Gorai.002G174100, Gorai.009G358400, Gorai.004G181500, Gorai.009G175800, Gorai.007G348300, Gorai.005G109900, Gorai.009G114200, Gorai.011G228700, Gorai.007G205500,
Gorai.007G018400, Gorai.010G025800, Gorai.004G073100, Gorai.012G019100, Gorai.011G014800, Gorai.009G313300, Gorai.013G139900, Gorai.010G225000, Gorai.010G082100, Gorai.001G151000, Gorai.003G082300, Gorai.009G212200, Gorai.007G123500, Gorai.003G135500, Gorai.001G027300, Gorai.001G191000, Gorai.009G037100, Gorai.011G179000, Gorai.008G086600, Gorai.010G130800, Gorai.005G059200, Gorai.001G180400, Gorai.011G210600, Gorai.009G262000, Gorai.006G267800,
Gorai.009G427800, Gorai.005G065700, Gorai.004G114300, Gorai.004G218600, Gorai.009G211100, Gorai.013G097200, Gorai.013G083500, Gorai.012G118700, Gorai.004G105500, Gorai.002G139200, Gorai.005G093700, Gorai.004G004100, Gorai.008G269900, Gorai.009G188000, Gorai.010G137300, Gorai.013G234200, Gorai.013G158700, Gorai.007G203400, Gorai.007G014900, Gorai.003G097600, Gorai.005G196900, Gorai.002G193500, Gorai.006G031200, Gorai.001G262300, Gorai.009G374500,
Gorai.005G104600, Gorai.004G267000, Gorai.006G088000, Gorai.013G142500, Gorai.001G220600, Gorai.008G167400, Gorai.008G141500, Gorai.002G070200, Gorai.010G233700, Gorai.001G002700, Gorai.007G021600, Gorai.007G225800, Gorai.011G235700, Gorai.002G164000, Gorai.011G292000, Gorai.004G219100, Gorai.010G034600, Gorai.004G218200, Gorai.009G087000, Gorai.004G272500, Gorai.008G062800, Gorai.013G268200, Gorai.013G243100, Gorai.004G054700, Gorai.013G071300,
Gorai.006G149900, Gorai.003G178800, Gorai.008G055000, Gorai.009G103000, Gorai.013G072800, Gorai.013G048900, Gorai.003G089500, Gorai.004G288000, Gorai.005G077100, Gorai.013G036100, Gorai.004G276400, Gorai.002G142000, Gorai.006G037600, Gorai.006G043600, Gorai.004G033100, Gorai.002G186200, Gorai.008G096300, Gorai.009G253600, Gorai.013G260900, Gorai.002G225200, Gorai.005G129700, Gorai.011G262100, Gorai.008G050700, Gorai.009G349500, Gorai.011G144600,
Gorai.007G303000, Gorai.003G125300, Gorai.007G263800, Gorai.007G190200, Gorai.011G046500, Gorai.006G232600, Gorai.012G154300, Gorai.008G278400, Gorai.002G222100, Gorai.007G119400, Gorai.007G078500, Gorai.005G201300, Gorai.004G263800, Gorai.007G189700, Gorai.010G110000, Gorai.003G091300, Gorai.008G236800, Gorai.008G269100, Gorai.002G138000, Gorai.010G093700, Gorai.011G133500, Gorai.001G269100, Gorai.003G086300, Gorai.001G092000, Gorai.009G420700,
Gorai.009G327200, Gorai.010G029600, Gorai.013G260400, Gorai.006G264000, Gorai.004G271600, Gorai.012G022000, Gorai.002G087400, Gorai.011G182100, Gorai.003G029500, Gorai.013G164800, Gorai.011G001000, Gorai.004G060600, Gorai.006G204900, Gorai.001G011900, Gorai.010G137700, Gorai.002G076600, Gorai.011G222500, Gorai.007G359900, Gorai.008G119300, Gorai.003G026700, Gorai.013G074100, Gorai.010G214800, Gorai.011G181100, Gorai.009G325100, Gorai.010G009500,
Gorai.009G404900, Gorai.004G241500, Gorai.006G066300, Gorai.007G229100, Gorai.010G244400, Gorai.013G227700, Gorai.008G225200, Gorai.011G292400, Gorai.013G251400, Gorai.013G093900, Gorai.009G282100, Gorai.002G144900, Gorai.004G170600, Gorai.005G164300, Gorai.008G275400, Gorai.003G074600, Gorai.001G104800, Gorai.005G084700, Gorai.002G157200, Gorai.008G000900, Gorai.010G183000, Gorai.011G172100, Gorai.004G266800, Gorai.013G189600, Gorai.008G149400,
Gorai.007G275800, Gorai.005G238900, Gorai.007G338500, Gorai.013G107700, Gorai.010G202400, Gorai.007G157200, Gorai.002G076800, Gorai.013G213000, Gorai.005G172100, Gorai.010G193600, Gorai.013G109400, Gorai.003G093100, Gorai.010G092900, Gorai.004G178000, Gorai.004G015300, Gorai.006G253600, Gorai.011G256100, Gorai.013G206900, Gorai.007G198900, Gorai.001G026600, Gorai.006G015100, Gorai.001G129700, Gorai.009G123900, Gorai.011G146200, Gorai.005G255300,
Gorai.001G177700, Gorai.002G075800, Gorai.010G103500, Gorai.008G012800, Gorai.009G148700, Gorai.001G082600, Gorai.013G099200, Gorai.004G266700, Gorai.010G058500, Gorai.N023500, Gorai.011G130200, Gorai.006G072300, Gorai.007G250000, Gorai.002G195300, Gorai.003G026200, Gorai.004G107600, Gorai.008G235900, Gorai.N005100, Gorai.008G228200, Gorai.009G259300, Gorai.005G046500, Gorai.005G020700, Gorai.008G099400, Gorai.010G176200, Gorai.011G115200,
Gorai.007G233500, Gorai.010G243500, Gorai.013G167100, Gorai.004G072700, Gorai.009G005900, Gorai.008G250800, Gorai.004G032600, Gorai.013G132000, Gorai.007G077200, Gorai.011G223700, Gorai.006G194400, Gorai.004G058700, Gorai.004G246800, Gorai.006G071700, Gorai.009G297600, Gorai.003G150800, Gorai.001G062000, Gorai.001G203900, Gorai.001G052700, Gorai.001G112200, Gorai.010G137400, Gorai.004G140500, Gorai.009G157900, Gorai.012G069900, Gorai.012G072600,
Gorai.013G126100, Gorai.001G255300, Gorai.013G182100, Gorai.009G359000, Gorai.013G049500, Gorai.002G082500, Gorai.010G203600, Gorai.003G061200, Gorai.003G098300, Gorai.008G296300, Gorai.004G245000, Gorai.009G089300, Gorai.013G264900, Gorai.007G090400, Gorai.006G052600, Gorai.009G441100, Gorai.006G198500, Gorai.009G220300, Gorai.002G023000, Gorai.001G003600, Gorai.008G060400, Gorai.004G063200, Gorai.N023400, Gorai.009G152800, Gorai.004G058800,
Gorai.004G083800, Gorai.002G230900, Gorai.001G121000, Gorai.007G058800, Gorai.006G032600, Gorai.005G242300, Gorai.007G123600, Gorai.002G128400, Gorai.008G123800, Gorai.009G338600, Gorai.005G105200, Gorai.009G024700, Gorai.009G064100, Gorai.011G115900, Gorai.002G114300, Gorai.005G230500, Gorai.010G178200, Gorai.004G203900, Gorai.008G091700, Gorai.009G451200, Gorai.007G068200, Gorai.013G172200, Gorai.010G240000, Gorai.012G009100, Gorai.010G241000,
Gorai.013G198400, Gorai.001G230900, Gorai.008G138500, Gorai.008G141100, Gorai.002G073700, Gorai.003G028500, Gorai.002G024700, Gorai.001G176500, Gorai.002G127900, Gorai.003G033100, Gorai.010G119400, Gorai.013G084000, Gorai.007G244500, Gorai.010G070300, Gorai.009G204900, Gorai.007G003200, Gorai.011G153300, Gorai.006G183300, Gorai.001G111400, Gorai.005G185200, Gorai.011G049400, Gorai.013G021300, Gorai.009G088300, Gorai.004G263200, Gorai.009G044200,
Gorai.008G177000, Gorai.009G358600, Gorai.002G103100, Gorai.008G095100, Gorai.006G107300, Gorai.003G131300, Gorai.009G239700, Gorai.010G014300, Gorai.007G102300, Gorai.004G075500, Gorai.010G052900, Gorai.006G158400, Gorai.004G097200, Gorai.007G307600, Gorai.009G341000, Gorai.011G247000, Gorai.012G058900, Gorai.012G063600, Gorai.007G176900, Gorai.010G236900, Gorai.006G064300, Gorai.006G171600, Gorai.003G015000, Gorai.009G366400, Gorai.009G154400,
Gorai.010G047100, Gorai.011G212000, Gorai.006G031300, Gorai.004G183400, Gorai.004G032700, Gorai.004G032400, Gorai.002G143900, Gorai.004G131400, Gorai.006G242000, Gorai.010G001600, Gorai.010G063500, Gorai.008G087200, Gorai.006G066700, Gorai.010G134300, Gorai.011G265500, Gorai.007G167700, Gorai.001G011300, Gorai.012G097000, Gorai.010G094500, Gorai.003G064400, Gorai.010G138500, Gorai.009G227200, Gorai.013G250500, Gorai.007G022700, Gorai.010G070900,
Gorai.002G160900, Gorai.008G123100, Gorai.007G157300, Gorai.004G101800, Gorai.002G268400, Gorai.005G268800, Gorai.010G254500, Gorai.008G176300, Gorai.002G207300, Gorai.012G114300, Gorai.002G216900, Gorai.008G005000, Gorai.004G052100, Gorai.004G153100, Gorai.006G102800, Gorai.009G451700, Gorai.010G233500, Gorai.010G057600, Gorai.013G176500, Gorai.005G061700, Gorai.004G263700, Gorai.008G127700, Gorai.001G249200, Gorai.010G171500, Gorai.010G153700,
Gorai.007G171300, Gorai.011G118900, Gorai.011G015900, Gorai.004G068600, Gorai.010G185700, Gorai.007G127500, Gorai.002G174700, Gorai.002G142400, Gorai.012G042600, Gorai.013G159000, Gorai.002G239400, Gorai.008G258000, Gorai.006G181800, Gorai.010G134400, Gorai.008G255400, Gorai.008G165400, Gorai.011G081700, Gorai.009G427200, Gorai.006G260000, Gorai.010G249900, Gorai.009G103100, Gorai.009G090800
